L-leucine biosynthesis in Sphingomonas yantingensis

Class: Amino-acid biosynthesis. Proteins placed by automatic annotation (unreviewed entries).

Sub-pathway: L-leucine from 3-methyl-2-oxobutanoate
Step 1 of 4: 2-isopropylmalate synthase (EC 2.3.3.13). Genes: leuA (FHR19_002231, A0A7W9AR37)
  3-methyl-2-oxobutanoate + acetyl-CoA + H2O = (2S)-2-isopropylmalate + CoA + H(+) [RHEA:21524]
Step 2 of 4: 3-isopropylmalate dehydratase (EC 4.2.1.33). Genes: leuC (FHR19_001651, A0A7W9AQ23), leuD (FHR19_001654, A0A7W9EHQ6)
  (2R,3S)-3-isopropylmalate = (2S)-2-isopropylmalate [RHEA:32287]
Step 3 of 4: 3-isopropylmalate dehydrogenase (EC 1.1.1.85). Genes: leuB (FHR19_002616, A0A7W9ARG5)
  (2R,3S)-3-isopropylmalate + NAD(+) = 4-methyl-2-oxopentanoate + CO2 + NADH [RHEA:32271]
Step 4 of 4: branched-chain-amino-acid transaminase (EC 2.6.1.42). Genes: FHR19_003135 (A0A7W9ASL0)
  L-isoleucine + 2-oxoglutarate = (S)-3-methyl-2-oxopentanoate + L-glutamate [RHEA:24801]
  L-leucine + 2-oxoglutarate = 4-methyl-2-oxopentanoate + L-glutamate [RHEA:18321]
  L-valine + 2-oxoglutarate = 3-methyl-2-oxobutanoate + L-glutamate [RHEA:24813]
